Organism: Chromochloris zofingiensis
Source: CzofingiensisCyc enzyme list, placed on PMN pathways by enzyme name (computationally predicted pathway/genome database)

Reactions in order:
1. urate + NADH + H+ + dioxygen => (S)-5-hydroxyisourate + NAD+ + H2O (EC 1.14.13.113)
   enzyme: FAD-dependent urate hydroxylase, encoded by Cz11g27080, Cz02g13220, Cz05g31040
2. (S)-5-hydroxyisourate + H2O => (S)-2-oxo-4-hydroxy-4-carboxy-5-ureidoimidazoline + H+ (EC 3.5.2.17)
   enzyme: 5-hydroxyisourate hydrolase, encoded by Cz15g00220
3. H+ + (S)-2-oxo-4-hydroxy-4-carboxy-5-ureidoimidazoline => (S)-(+)-allantoin + CO2 (EC 4.1.1.97)
   enzyme: 5-hydroxy-2-oxo-4-ureido-2,5-dihydro-1H imidazole-5-carboxylate decarboxylase, encoded by Cz15g00220

Genes (4): Cz11g27080, Cz02g13220, Cz05g31040, Cz15g00220

This is the pathway urate conversion to allantoin II

Identifier: PWY-7394
Pathway class: Urate Degradation
Linked pathways: (S)-(+)-allantoin -> Allantoin Degradation
Evidence in the reference record: computational

Summary (from the reference record of this pathway):
Summary from MetaCyc:

The purine degradation pathway plays an important role in nitrogen metabolism in most organisms. The final product of de novo purine biosynthesis, IMP, is degraded through sequential enzymatic steps into urate, which contains a high level of nitrogen [PMID 11891236] (see purine nucleotides degradation II (aerobic)). In most organisms, including some bacteria, plants, and certain animals, urate is metabolized via a common pathway, producing the stereospecific form (S)-(+)-allantoin as the final product [PMID 16317038]. Some organisms that are not able to degrade urate include humans, apes, birds and reptiles [PMID 16462750].

It has previously been thought that allantoin is formed from urate in a single step, catalyzed by urate oxidase. However, it is now established that the process involves three different enzymes [PMID 16462750]. In the first step of the pathway urate is oxidized to (S)-5-hydroxyisourate. There are four analogous types of urate hydroxylase enzymes, all of which hydroxylate urate to (S)-5-hydroxyisourate. The first type, encoded by the G-10284 gene, was discovered in Glycine max [PMID 16593585]. The other three types are represented by the HpxO from Klebsiella pneumoniae [PMID 19260710], HpyO from Xanthomonas campestris [PMID 23760935], and PuuD from Agrobacterium tumefaciens [PMID 26349049].

(S)-5-hydroxyisourate is relatively unstable, and indeed decomposes in vitro to yield allantoin. However, this spontaneous reaction is unlikely to be physiologically relevant, because spontaneous decomposition yields racemic allantoin, while organisms contain mostly the (S)-(+)-allantoin enantiomer.

An enzyme that catalyzes the hydrolysis of the N1-C6 bond of (S)-5-hydroxyisourate, forming (S)-2-oxo-4-hydroxy-4-carboxy-5-ureidoimidazoline, has been discovered and isolated from Glycine max [PMID 10567345]. An enzyme that catalyzes the decarboxylation of (S)-2-oxo-4-hydroxy-4-carboxy-5-ureidoimidazoline to (S)-(+)-allantoin was first discovered in mouse [PMID 16462750] and eventually purified from Klebsiella pneumoniae [PMID 20826786].
